A KEGG organism pathway
Organism: Desulfomicrobium baculatum (Prokaryotes > Bacteria > Thermodesulfobacteriota > Desulfomicrobium)
The steps and any description are KEGG's general ones. This genome's genes are matched to them by orthology.

[Reaction sequence 1]
1) beta-D-Glucose 6-phosphate => D-Glucono-1,5-lactone 6-phosphate. beta-D-Glucose 6-phosphate + NADP+ <=> D-Glucono-1,5-lactone 6-phosphate + NADPH + H+ (R02736, EC 1.1.1.363, 1.1.1.49). Catalysed by glucose-6-phosphate 1-dehydrogenase: Dbac_0184. Alternatively: beta-D-Glucose 6-phosphate + NAD+ <=> D-Glucono-1,5-lactone 6-phosphate + NADH + H+ (R10907, EC 1.1.1.363). Catalysed by glucose-6-phosphate 1-dehydrogenase: Dbac_0184.
2) D-Glucono-1,5-lactone 6-phosphate => 6-Phospho-D-gluconate. D-Glucono-1,5-lactone 6-phosphate + H2O <=> 6-Phospho-D-gluconate (R02035, EC 3.1.1.31). Catalysed by 6-phosphogluconolactonase: Dbac_1157.
3) 6-Phospho-D-gluconate => D-Ribulose 5-phosphate. 6-Phospho-D-gluconate + NADP+ <=> D-Ribulose 5-phosphate + CO2 + NADPH + H+ (R01528, EC 1.1.1.44). Catalysed by 6-phosphogluconate dehydrogenase: Dbac_0340. Alternatively: 6-Phospho-D-gluconate + NAD+ <=> D-Ribulose 5-phosphate + CO2 + NADH + H+ (R10221, EC 1.1.1.343). Catalysed by 6-phosphogluconate dehydrogenase: Dbac_0340.
4) D-Ribulose 5-phosphate <=> D-Xylulose 5-phosphate (R01529, EC 5.1.3.1). Catalysed by ribulose-phosphate 3-epimerase: Dbac_2395.
5) From the product of step 3: D-Ribulose 5-phosphate <=> D-Ribose 5-phosphate. D-Ribose 5-phosphate <=> D-Ribulose 5-phosphate (R01056, EC 5.3.1.6). Catalysed by ribose 5-phosphate isomerase B: Dbac_1864.
6) D-Ribose 5-phosphate + D-Xylulose 5-phosphate <=> Sedoheptulose 7-phosphate + D-Glyceraldehyde 3-phosphate. Sedoheptulose 7-phosphate + D-Glyceraldehyde 3-phosphate <=> D-Ribose 5-phosphate + D-Xylulose 5-phosphate (R01641, EC 2.2.1.1). Catalysed by transketolase: Dbac_1865.
7) Sedoheptulose 7-phosphate + D-Glyceraldehyde 3-phosphate <=> D-Erythrose 4-phosphate + D-Fructose 6-phosphate (R08575, EC 2.2.1.2). Catalysed by transaldolase: Dbac_1454.
8) D-Erythrose 4-phosphate + D-Xylulose 5-phosphate <=> D-Fructose 6-phosphate + D-Glyceraldehyde 3-phosphate. D-Fructose 6-phosphate + D-Glyceraldehyde 3-phosphate <=> D-Erythrose 4-phosphate + D-Xylulose 5-phosphate (R01067, EC 2.2.1.1). Catalysed by transketolase: Dbac_1865.
9) D-Fructose 6-phosphate <=> alpha-D-Glucose 6-phosphate. alpha-D-Glucose 6-phosphate <=> D-Fructose 6-phosphate (R13199, EC 5.3.1.9). Catalysed by glucose-6-phosphate isomerase: Dbac_2986.
10) alpha-D-Glucose 6-phosphate <=> beta-D-Glucose 6-phosphate (R02739, EC 5.3.1.9). Catalysed by glucose-6-phosphate isomerase: Dbac_2986.

[Reaction sequence 2 (genes listed for only part of it)]
1) D-Ribulose 5-phosphate + Formaldehyde <=> D-arabino-Hex-3-ulose 6-phosphate. Reaction R05338. No gene is listed for this step.
2) D-arabino-Hex-3-ulose 6-phosphate <=> D-Fructose 6-phosphate. Reaction R05339. No gene is listed for this step.
3) D-Fructose 6-phosphate => D-Fructose 1,6-bisphosphate. ATP + D-Fructose 6-phosphate <=> ADP + D-Fructose 1,6-bisphosphate (R00756, EC 2.7.1.11). Catalysed by 6-phosphofructokinase 1: Dbac_0531; ATP-dependent phosphofructokinase / diphosphate-dependent phosphofructokinase: Dbac_2129.
4) D-Fructose 1,6-bisphosphate <=> D-Glyceraldehyde 3-phosphate. D-Fructose 1,6-bisphosphate <=> Glycerone phosphate + D-Glyceraldehyde 3-phosphate (R01068, EC 4.1.2.13). Catalysed by fructose-bisphosphate aldolase, class II: Dbac_0092; fructose-bisphosphate aldolase, class I: Dbac_3110; fructose-bisphosphate aldolase / 2-amino-3,7-dideoxy-D-threo-hept-6-ulosonate synthase: Dbac_2807.

[Further reactions]
D-Ribose 5-phosphate <=> 5-Phospho-alpha-D-ribose 1-diphosphate. ATP + D-Ribose 5-phosphate <=> AMP + 5-Phospho-alpha-D-ribose 1-diphosphate (R01049, EC 2.7.6.1). Catalysed by ribose-phosphate pyrophosphokinase: Dbac_0673.
D-Glyceraldehyde => D-Glycerate. D-Glyceraldehyde + H2O + Oxidized ferredoxin <=> D-Glycerate + H+ + Reduced ferredoxin (R08571, EC 1.2.7.5). Catalysed by aldehyde:ferredoxin oxidoreductase: Dbac_2001, Dbac_2007, Dbac_2054, Dbac_2150, Dbac_2323, Dbac_2970, Dbac_3328.
D-Xylulose 5-phosphate => D-Glyceraldehyde 3-phosphate. D-Xylulose 5-phosphate + Orthophosphate <=> Acetyl phosphate + D-Glyceraldehyde 3-phosphate + H2O (R01621, EC 4.1.2.9). Catalysed by xylulose-5-phosphate/fructose-6-phosphate phosphoketolase: Dbac_1358.
D-Fructose 6-phosphate <=> D-Fructose 1,6-bisphosphate. Diphosphate + D-Fructose 6-phosphate <=> Orthophosphate + D-Fructose 1,6-bisphosphate (R00764, EC 2.7.1.90). Catalysed by ATP-dependent phosphofructokinase / diphosphate-dependent phosphofructokinase: Dbac_2129.
D-Fructose 1,6-bisphosphate => D-Fructose 6-phosphate. D-Fructose 1,6-bisphosphate + H2O <=> D-Fructose 6-phosphate + Orthophosphate (R00762, EC 3.1.3.11). Catalysed by fructose-1,6-bisphosphatase II: Dbac_1866; fructose-1,6-bisphosphatase I: Dbac_1136.
alpha-D-Glucose 6-phosphate <=> beta-D-Fructose 6-phosphate (R02740, EC 5.3.1.9). Catalysed by glucose-6-phosphate isomerase: Dbac_2986.
alpha-D-Ribose 1-phosphate <=> D-Ribose 5-phosphate (R01057, EC 5.4.2.2, 5.4.2.7). Catalysed by phosphoglucomutase: Dbac_0755; phosphopentomutase: Dbac_0641.
2-Deoxy-D-ribose 1-phosphate <=> 2-Deoxy-D-ribose 5-phosphate (R02749, EC 5.4.2.7). Catalysed by phosphopentomutase: Dbac_0641.
2-Deoxy-D-ribose 5-phosphate <=> D-Glyceraldehyde 3-phosphate. 2-Deoxy-D-ribose 5-phosphate <=> D-Glyceraldehyde 3-phosphate + Acetaldehyde (R01066, EC 4.1.2.4). Catalysed by deoxyribose-phosphate aldolase: Dbac_0640.
D-Ribose 1,5-bisphosphate => 5-Phospho-alpha-D-ribose 1-diphosphate. D-Ribose 1,5-bisphosphate + ATP <=> 5-Phospho-alpha-D-ribose 1-diphosphate + ADP (R06836, EC 2.7.4.23). Catalysed by ribose 1,5-bisphosphokinase: Dbac_0820.

[Compounds on the reference map, across all species]
Pyruvate; D-Glucose; D-Fructose 6-phosphate; D-Ribose 5-phosphate; D-Glyceraldehyde 3-phosphate; 5-Phospho-alpha-D-ribose 1-diphosphate; D-Ribose; 3-Phospho-D-glycerate; D-Glucono-1,5-lactone; D-Ribulose 5-phosphate; 2-Dehydro-3-deoxy-D-gluconate; beta-D-Glucose; D-Xylulose 5-phosphate; D-Gluconic acid; D-Glycerate; D-Erythrose 4-phosphate; 6-Phospho-D-gluconate; D-Fructose 1,6-bisphosphate; D-Glyceraldehyde; alpha-D-Ribose 1-phosphate; 2-Phospho-D-glycerate; alpha-D-Glucose 6-phosphate; 2-Deoxy-D-ribose 1-phosphate; 2-Deoxy-D-ribose 5-phosphate; D-Ribose 1,5-bisphosphate; beta-D-Glucose 6-phosphate; D-Ribulose 1,5-bisphosphate; 6-Phospho-2-dehydro-D-gluconate; D-Glucono-1,5-lactone 6-phosphate; Deoxyribose; Sedoheptulose; 2-Amino-2-deoxy-D-gluconate; 2-Dehydro-3-deoxy-6-phospho-D-gluconate; Sedoheptulose 7-phosphate; D-arabino-Hex-3-ulose 6-phosphate; 2-Keto-D-gluconic acid; D-Glucosaminate-6-phosphate

The pathway described above: Pentose phosphate pathway - Desulfomicrobium baculatum
KEGG pathway dba00030
Class: Metabolism > Carbohydrate metabolism

The pentose phosphate pathway is a process of glucose turnover that produces NADPH as reducing equivalents and pentoses as essential parts of nucleotides. There are two different phases in the pathway. One is irreversible oxidative phase in which glucose-6P is converted to ribulose-5P by oxidative decarboxylation, and NADPH is generated. The other is reversible non-oxidative phase in which phosphorylated sugars are interconverted to generate xylulose-5P, ribulose-5P, and ribose-5P. Phosphoribosyl pyrophosphate (PRPP) formed from ribose-5P is an activated compound used in the biosynthesis of histidine and purine/pyrimidine nucleotides. This pathway map also shows the Entner-Doudoroff pathway where 6-P-gluconate is dehydrated and then cleaved into pyruvate and glyceraldehyde-3P.

[Modules complete in this genome]
Pentose phosphate pathway (Pentose phosphate cycle) (M00004)
PRPP biosynthesis, ribose-5P => PRPP (M00005)
Pentose phosphate pathway, oxidative phase, glucose-6P => ribulose-5P (M00006)
Pentose phosphate pathway, non-oxidative phase, fructose-6P => ribose-5P (M00007)

[Related pathways]
Glycolysis / Gluconeogenesis; Pentose and glucuronate interconversions; Galactose metabolism; Purine metabolism; Pyrimidine metabolism; Histidine metabolism; Glyoxylate and dicarboxylate metabolism; Vitamin B6 metabolism
